Lipoprotein biosynthesis (N-acyl transfer) in Amycolatopsis echigonensis

Class: Protein modification. Proteins placed by automatic annotation (unreviewed entries).

Member: apolipoprotein N-acyltransferase (EC 2.3.1.269). Genes: lnt (ATK30_8272, A0A2N3WTU3)
  N-terminal S-1,2-diacyl-sn-glyceryl-L-cysteinyl-[lipoprotein] + a glycerophospholipid = N-acyl-S-1,2-diacyl-sn-glyceryl-L-cysteinyl-[lipoprotein] + a 2-acyl-sn-glycero-3-phospholipid + H(+) [RHEA:48228]
